DTDP-L-rhamnose biosynthesis in Nonomuraea rhodomycinica

Class: Carbohydrate biosynthesis. Proteins placed by automatic annotation (unreviewed entries).

Other members. Genes: rfbD (HT134_33015, A0A7Y6MFL3)
